Mucin type O-glycan biosynthesis - Lonchura striata (white-rumped munia)
KEGG pathway lsr00512
Organism: Lonchura striata (white-rumped munia) (Eukaryotes > Animals > Birds > Passeriformes)
Projected from a reference pathway through KEGG orthologs, so not all of it need apply to this organism.
Class: Metabolism > Glycan biosynthesis and metabolism

[O-glycan biosynthesis, mucin type core (module M00056, partly present)]
1) [Protein]-L-serine + UDP-N-acetyl-D-galactosamine => Tn antigen. UDP-N-acetyl-D-galactosamine + [Protein]-L-serine <=> UDP + Tn antigen (R05907, EC 2.4.1.41). Catalysed by polypeptide N-acetylgalactosaminyltransferase: GALNT2 (110468894), GALNT4 (110469364), GALNT3 (110469650), GALNT12 (110469678), GALNT1 (110469732), GALNT17 (110472024), GALNT13 (110473148), GALNT14 (110473978), GALNT15 (110474617), GALNT5 (110477590), GALNT6 (110477838), GALNT9 (110478082), GALNT18 (110478303), GALNT16 (110479657), GALNT10 (110482779), GALNT7 (110482943), GALNTL6 (110483090), GALNT11 (110484560).
2) Tn antigen => Thomsen-Friedenreich antigen. UDP-D-galactose + Tn antigen <=> UDP + Thomsen-Friedenreich antigen (R05908, EC 2.4.1.122). Catalysed by glycoprotein-N-acetylgalactosamine 3-beta-galactosyltransferase: C1GALT1 (110474721); C1GALT1-specific chaperone 1: C1GALT1C1 (110480433).
3) Thomsen-Friedenreich antigen => (Gal)1 (GalNAc)1 (GlcNAc)1 (Ser/Thr)1. UDP-N-acetyl-D-glucosamine + Thomsen-Friedenreich antigen <=> UDP + G00025 (R05912, EC 2.4.1.102). Catalysed by beta-1,3-galactosyl-O-glycosyl-glycoprotein beta-1,6-N-acetylglucosaminyltransferase: GCNT1 (110470687); N-acetylglucosaminyltransferase 3, mucin type: GCNT3 (110483941); beta-1,6-N-acetylglucosaminyltransferase 4: GCNT4 (110471234).
4) From the product of step 1: Tn antigen => (GalNAc)1 (GlcNAc)1 (Ser/Thr)1. Reaction R05909. No gene is listed for this step.
5) (GalNAc)1 (GlcNAc)1 (Ser/Thr)1 => (GalNAc)1 (GlcNAc)2 (Ser/Thr)1. UDP-N-acetyl-D-glucosamine + G00028 <=> UDP + G00029 (R05915, EC 2.4.1.148). Catalysed by N-acetylglucosaminyltransferase 3, mucin type: GCNT3.
6) From the product of step 1: Tn antigen => (GalNAc)1 (GlcNAc)1 (Ser/Thr)1. UDP-N-acetyl-D-glucosamine + Tn antigen <=> UDP + G00031 (R05910, EC 2.4.1.102). Catalysed by beta-1,3-galactosyl-O-glycosyl-glycoprotein beta-1,6-N-acetylglucosaminyltransferase: GCNT1.

[Further reactions]
- Tn antigen => Sialyl-Tn antigen. CMP-N-acetylneuraminate + Tn antigen <=> CMP + Sialyl-Tn antigen (R05911, EC 2.4.3.3). Catalysed by alpha-N-acetylgalactosaminide alpha-2,6-sialyltransferase (sialyltransferase 7A): ST6GALNAC1 (110479610).
- Thomsen-Friedenreich antigen => Sialyl T antigen. CMP-N-acetylneuraminate + Thomsen-Friedenreich antigen <=> CMP + Sialyl T antigen (R05913, EC 2.4.3.4). Catalysed by beta-galactoside alpha-2,3-sialyltransferase (sialyltransferase 4A): ST3GAL1 (110477007); beta-galactoside alpha-2,3-sialyltransferase (sialyltransferase 4B): ST3GAL2 (110476275).
- Sialyl T antigen => (Gal)1 (GalNAc)1 (Neu5Ac)2 (Ser/Thr)1. CMP-N-acetylneuraminate + Sialyl T antigen <=> CMP + G00027 (R05914, EC 2.4.3.3, 2.4.3.7). Catalysed by N-acetylgalactosaminide alpha-2,6-sialyltransferase (sialyltransferase 7C): ST6GALNAC3 (110469217); N-acetylgalactosaminide alpha-2,6-sialyltransferase (sialyltransferase 7D): ST6GALNAC4 (110482257); alpha-N-acetylgalactosaminide alpha-2,6-sialyltransferase (sialyltransferase 7A): ST6GALNAC1; alpha-N-acetylgalactosaminide alpha-2,6-sialyltransferase (sialyltransferase 7B): ST6GALNAC2 (110479617).
- Thomsen-Friedenreich antigen => (Gal)1 (GalNAc)1 (Neu5Ac)1 (Ser/Thr)1. CMP-N-acetylneuraminate + Thomsen-Friedenreich antigen <=> CMP + G10794 (R12704, EC 2.4.3.3). Catalysed by alpha-N-acetylgalactosaminide alpha-2,6-sialyltransferase (sialyltransferase 7A): ST6GALNAC1; alpha-N-acetylgalactosaminide alpha-2,6-sialyltransferase (sialyltransferase 7B): ST6GALNAC2.
- (GalNAc)1 (GlcNAc)1 (Ser/Thr)1 => (Gal)1 (GalNAc)1 (GlcNAc)1 (Ser/Thr)1. UDP-D-galactose + G00031 <=> UDP + G00032 (R07628, EC 2.4.1.-). Catalysed by beta-1,4-galactosyltransferase 5: B4GALT5 (110475226).
